A KEGG organism pathway
Organism: Azospira inquinata (Prokaryotes > Bacteria > Betaproteobacteria > Azospira)
The steps and any description are KEGG's general ones. This genome's genes are matched to them by orthology.
Only part of this genome's gene assignments is listed here.

[Reaction sequence 1]
(1) UDP => dUDP. dUDP + Thioredoxin disulfide + H2O <=> Thioredoxin + UDP (R02018, EC 1.17.4.1). Catalysed by ribonucleoside-diphosphate reductase alpha chain: Azoinq_01595, Azoinq_08300; ribonucleoside-diphosphate reductase beta chain: Azoinq_08295.
(2) dUDP <=> dUTP. ATP + dUDP <=> ADP + dUTP (R02331, EC 2.7.4.6). Catalysed by nucleoside-diphosphate kinase: ndk (Azoinq_12840).
(3) dUTP => dUMP. dUTP + H2O <=> dUMP + Diphosphate (R02100, EC 3.6.1.23). Catalysed by dUTP diphosphatase: dut (Azoinq_10460).
(4) dUMP => dTMP. dUMP + 5,10-Methylenetetrahydrofolate <=> Dihydrofolate + dTMP (R02101, EC 2.1.1.45). Catalysed by thymidylate synthase: Azoinq_04885, Azoinq_07120.
(5) dTMP => dTDP. ATP + dTMP <=> ADP + dTDP (R02094, EC 2.7.4.9). Catalysed by dTMP kinase: Azoinq_14225.
(6) dTDP <=> dTTP. ATP + dTDP <=> ADP + dTTP (R02093, EC 2.7.4.6). Catalysed by nucleoside-diphosphate kinase: ndk.

[Reaction sequence 2]
(1) UMP <=> UDP. ATP + UMP <=> ADP + UDP (R00158, EC 2.7.4.22). Catalysed by uridylate kinase: Azoinq_00205.
(2) UDP <=> UTP. ATP + UDP <=> ADP + UTP (R00156, EC 2.7.4.6). Catalysed by nucleoside-diphosphate kinase: ndk.
(3) UTP => CTP. ATP + UTP + Ammonia <=> ADP + Orthophosphate + CTP (R00571, EC 6.3.4.2). Catalysed by CTP synthase: Azoinq_01215. Alternatively: ATP + UTP + L-Glutamine + H2O <=> ADP + Orthophosphate + CTP + L-Glutamate (R00573, EC 6.3.4.2). Catalysed by CTP synthase: Azoinq_01215.
(4) CTP <=> CDP. ATP + CDP <=> ADP + CTP (R00570, EC 2.7.4.6). Catalysed by nucleoside-diphosphate kinase: ndk.

[Reaction sequence 3]
(1) ADP => dADP. dADP + Thioredoxin disulfide + H2O <=> Thioredoxin + ADP (R02017, EC 1.17.4.1). Catalysed by ribonucleoside-diphosphate reductase alpha chain: Azoinq_01595, Azoinq_08300; ribonucleoside-diphosphate reductase beta chain: Azoinq_08295.
(2) dADP => dATP. ATP + dADP <=> ADP + dATP (R01137, EC 2.7.4.6). Catalysed by nucleoside-diphosphate kinase: ndk.
(3) New starting compound: GDP => dGDP. dGDP + Thioredoxin disulfide + H2O <=> GDP + Thioredoxin (R02019, EC 1.17.4.1). Catalysed by ribonucleoside-diphosphate reductase alpha chain: Azoinq_01595, Azoinq_08300; ribonucleoside-diphosphate reductase beta chain: Azoinq_08295.
(4) dGDP => dGTP. ATP + dGDP <=> ADP + dGTP (R01857, EC 2.7.4.6). Catalysed by nucleoside-diphosphate kinase: ndk.
(5) New starting compound: CDP => dCDP. dCDP + Thioredoxin disulfide + H2O <=> Thioredoxin + CDP (R02024, EC 1.17.4.1). Catalysed by ribonucleoside-diphosphate reductase alpha chain: Azoinq_01595, Azoinq_08300; ribonucleoside-diphosphate reductase beta chain: Azoinq_08295.
(6) dCDP <=> dCTP. ATP + dCDP <=> ADP + dCTP (R02326, EC 2.7.4.6). Catalysed by nucleoside-diphosphate kinase: ndk.
(7) New starting compound: UDP => dUDP. Reaction R02018 (Azoinq_01595, Azoinq_08300, Azoinq_08295), as in step 1 of reaction sequence 1.
(8) dUDP <=> dUTP. Reaction R02331 (ndk), as in step 2 of reaction sequence 1.

[Reaction sequence 4]
(1) L-Glutamine => Carbamoyl phosphate. 2 ATP + L-Glutamine + HCO3- + H2O <=> 2 ADP + Orthophosphate + L-Glutamate + Carbamoyl phosphate (R00575, EC 6.3.5.5). Catalysed by carbamoyl-phosphate synthase large subunit: carB (Azoinq_12085); carbamoyl-phosphate synthase small subunit: carA (Azoinq_12080).
(2) Carbamoyl phosphate => N-Carbamoyl-L-aspartate. Carbamoyl phosphate + L-Aspartate <=> Orthophosphate + N-Carbamoyl-L-aspartate (R01397, EC 2.1.3.2). Catalysed by aspartate carbamoyltransferase catalytic subunit: Azoinq_05835.
(3) N-Carbamoyl-L-aspartate <=> (S)-Dihydroorotate. (S)-Dihydroorotate + H2O <=> N-Carbamoyl-L-aspartate (R01993, EC 3.5.2.3). Catalysed by dihydroorotase: pyrC (Azoinq_04290), Azoinq_05830.
(4) (S)-Dihydroorotate <=> Orotate. (S)-Dihydroorotate + Quinone <=> Orotate + Hydroquinone (R01868, EC 1.3.5.2). Catalysed by dihydroorotate dehydrogenase: Azoinq_12340.
(5) Orotate + 5-Phospho-alpha-D-ribose 1-diphosphate <=> Orotidine 5'-phosphate. Orotidine 5'-phosphate + Diphosphate <=> Orotate + 5-Phospho-alpha-D-ribose 1-diphosphate (R01870, EC 2.4.2.10). Catalysed by orotate phosphoribosyltransferase: pyrE (Azoinq_06450).
(6) Orotidine 5'-phosphate => UMP. Orotidine 5'-phosphate <=> UMP + CO2 (R00965, EC 4.1.1.23). Catalysed by orotidine-5'-phosphate decarboxylase: pyrF (Azoinq_04460).

[Further reactions]
- Uracil => UMP. UMP + Diphosphate <=> Uracil + 5-Phospho-alpha-D-ribose 1-diphosphate (R00966, EC 2.4.2.9). Catalysed by pyrimidine operon attenuation protein / uracil phosphoribosyltransferase: pyrR (Azoinq_05840).
- UMP => Uridine. UMP + H2O <=> Uridine + Orthophosphate (R00963, EC 3.1.3.5). Catalysed by 5'-nucleotidase: Azoinq_10885; 5'/3'-nucleotidase: surE (Azoinq_12495).
- Uridine <=> Uracil. Uridine + Orthophosphate <=> Uracil + alpha-D-Ribose 1-phosphate (R01876, EC 2.4.2.2). Catalysed by purine/pyrimidine-nucleoside phosphorylase: Azoinq_11590.
- dUMP => dUDP. ATP + dUMP <=> ADP + dUDP (R02098, EC 2.7.4.9). Catalysed by dTMP kinase: Azoinq_14225.
- dUMP => Deoxyuridine. dUMP + H2O <=> Deoxyuridine + Orthophosphate (R02102, EC 3.1.3.5). Catalysed by 5'-nucleotidase: Azoinq_10885; 5'/3'-nucleotidase: surE.
- dTMP => Thymidine. dTMP + H2O <=> Thymidine + Orthophosphate (R01569, EC 3.1.3.5). Catalysed by 5'-nucleotidase: Azoinq_10885; 5'/3'-nucleotidase: surE.
- Thymidine <=> Thymine + 2-Deoxy-D-ribose 1-phosphate. Thymidine + Orthophosphate <=> Thymine + 2-Deoxy-D-ribose 1-phosphate (R01570, EC 2.4.2.2). Catalysed by purine/pyrimidine-nucleoside phosphorylase: Azoinq_11590.
- dTTP => dTMP. dTTP + H2O <=> dTMP + Diphosphate (R11323, EC 3.6.1.-). Catalysed by nucleoside triphosphate pyrophosphatase: maf (Azoinq_08815).
- UTP => UMP. UTP + H2O <=> UMP + Diphosphate (R00662, EC 3.6.1.-). Catalysed by nucleoside triphosphate pyrophosphatase: maf.
- CTP => CMP. CTP + H2O <=> CMP + Diphosphate (R00515, EC 3.6.1.-). Catalysed by nucleoside triphosphate pyrophosphatase: maf.
- Cytosine <=> Cytidine. Cytidine + Orthophosphate <=> Cytosine + alpha-D-Ribose 1-phosphate (R02296, EC 2.4.2.2). Catalysed by purine/pyrimidine-nucleoside phosphorylase: Azoinq_11590.
- CMP => Cytidine. CMP + H2O <=> Cytidine + Orthophosphate (R00511, EC 3.1.3.5). Catalysed by 5'-nucleotidase: Azoinq_10885; 5'/3'-nucleotidase: surE.
- dCTP => dCMP. dCTP + H2O <=> dCMP + Diphosphate (R01668, EC 3.6.1.12). Catalysed by dCTP diphosphatase: Azoinq_03395.
- dCMP => Deoxycytidine. dCMP + H2O <=> Deoxycytidine + Orthophosphate (R01664, EC 3.1.3.5). Catalysed by 5'-nucleotidase: Azoinq_10885; 5'/3'-nucleotidase: surE.
- 2'-Deoxy-5-hydroxymethylcytidine-5'-diphosphate => 2'-Deoxy-5-hydroxymethylcytidine-5'-triphosphate. 2'-Deoxy-5-hydroxymethylcytidine-5'-diphosphate + ATP <=> 2'-Deoxy-5-hydroxymethylcytidine-5'-triphosphate + ADP (R00139, EC 2.7.4.6). Catalysed by nucleoside-diphosphate kinase: ndk.
- dCTP => dUTP. dCTP + H2O <=> dUTP + Ammonia (R02325, EC 3.5.4.13). Catalysed by dCTP deaminase: Azoinq_04905.
- 3'-UMP => Uridine. 3'-UMP + H2O <=> Uridine + Orthophosphate (R01877, EC 3.1.3.6). Catalysed by 5'/3'-nucleotidase: surE.
- 3'-CMP => Cytidine. 3'-CMP + H2O <=> Cytidine + Orthophosphate (R02370, EC 3.1.3.6). Catalysed by 5'/3'-nucleotidase: surE.

This pathway is Pyrimidine metabolism - Azospira inquinata.
KEGG pathway aiq00240
Class: Metabolism > Nucleotide metabolism

[Modules complete in this genome]
- Pyrimidine ribonucleotide biosynthesis, UMP => UDP/UTP,CDP/CTP (M00052)
- Deoxyribonucleotide biosynthesis, ADP/GDP/CDP/UDP => dATP/dGTP/dCTP/dUTP (M00053)
- Pyrimidine deoxyribonucleotide biosynthesis, UDP => dTTP (M00938)
